Fatty Acid Degradation in Methanosarcina mazei S-6
Subsystem of KBase model GCF_000970205.1, a genome-scale metabolic model of Methanosarcina mazei S-6. It holds 3 reactions.
The model file names no subsystems; reactions are grouped by the subsystem or pathway that their identifiers have in BiGG, VMH, KEGG or MetaCyc, so a group may be only a fragment of its pathway.

1. Fatty acid oxidation (double bond on odd num. carbon), peroxisomal
   6 NADH + 7 Acetyl-CoA + 5 H2O2 + 7 H+ -> 6 H2O + 6 NAD + 5 O2 + 6 CoA + Tetradecenoyl-CoA  (cytosol)

2. Acetyl-CoA:acetyl-CoA C-acetyltransferase, EC 2.3.1.9
   2 Acetyl-CoA -> CoA + Acetoacetyl-CoA  (cytosol)

3. Fatty acid oxidation (double bond on odd num. carbon), peroxisomal
   8 NADH + 9 Acetyl-CoA + 7 H2O2 + 9 H+ -> 8 H2O + 8 NAD + 7 O2 + 8 CoA + Octadecenoyl-CoA  (cytosol)